A KEGG organism pathway
Organism: Owenweeksia hongkongensis (Prokaryotes > Bacteria > Bacteroidota > Owenweeksia)
Derived from the reference map by orthology, which does not show that the pathway is active here.

[Reactions]
  D-Glucose 1-phosphate => dTDP-glucose. dTTP + D-Glucose 1-phosphate <=> Diphosphate + dTDP-glucose (R02328, EC 2.7.7.24). Catalysed by glucose-1-phosphate thymidylyltransferase: Oweho_2018, Oweho_2541.
  dTDP-glucose => dTDP-4-oxo-6-deoxy-D-glucose. dTDP-glucose <=> dTDP-4-oxo-6-deoxy-D-glucose + H2O (R06513, EC 4.2.1.46). Catalysed by dTDP-glucose 4,6-dehydratase: Oweho_1667, Oweho_1669.

[Compounds on the reference map, across all species]
D-Glucose 1-phosphate; dTDP-glucose; dTDP-4-amino-4,6-dideoxy-D-glucose; Acarbose; dTDP-4-oxo-6-deoxy-D-glucose; Validamycin A; 2-epi-5-epi-Valiolone; 2-epi-5-epi-Valiolone 7-phosphate; 5-epi-Valiolone 7-phosphate; 5-epi-Valiolone; 2-Keto-5-epi-valiolone; Valienone; Valienone 7-phosphate; Salbostatin; Cetoniacytone A; Validoxylamine A; alpha-D-Sedoheptulopyranose 7-phosphate; Acarbose 7IV-phosphate; 5-epi-Valiolol 7-phosphate; 1-epi-Valienol 7-phosphate; 1,7-Diphospho-1-epi-valienol; NDP-1-epi-valienol 7-phosphate; dTDP-acarviose-7-phosphate; 1-epi-Valienol 1-phosphate; NDP-1-epi-valienol; Salbostatin 6'-phosphate; Validamine 7-phosphate; Validone 7-phosphate; Validoxylamine A 7'-phosphate; 2-Amino-5-epi-valiolone; 2-Aminovalienone; Cetoniacytone B; Validamycin B; Valienol 1-phosphate; GDP-valienol; Valienol 7-phosphate

This pathway is Acarbose and validamycin biosynthesis - Owenweeksia hongkongensis.
KEGG pathway oho00525
Class: Metabolism > Biosynthesis of other secondary metabolites

[Related pathways]
  Pentose phosphate pathway; Amino sugar and nucleotide sugar metabolism
